# Streptococcus iniae QMA0445

Carbohydrate-active enzymes of this genome, by CAZy family (locus or protein name [GenBank protein]).
Taxonomy ID: 1346
Lineage: cellular organisms; Bacteria; Bacillati; Bacillota; Bacilli; Lactobacillales; Streptococcaceae; Streptococcus
Glycoside Hydrolases (GH) in 21 proteins; GlycosylTransferases (GT) in 18 proteins; Polysaccharide Lyases (PL) in 2 proteins; Carbohydrate Esterases (CE) in 1 proteins; Carbohydrate-Binding Modules (CBM) in 5 proteins

GH1 (2): ABG811_00170 [XCY62118.1]; ABG811_07590 [XCY61736.1]
GH2 (1): ABG811_04640 [XCY62613.1]
GH13 (2): ABG811_09235 (fragment) [XCY61920.1]; ABG811_03290 [XCY62453.1]
GH13+CBM20 (1): ABG811_09230 (fragment) [XCY62757.1]
GH18 (1): ABG811_03740 [XCY62503.1]
GH23 (1): ABG811_07780 [XCY61758.1]
GH25 (1): ABG811_06410 [XCY61599.1]
GH30 (3): ABG811_03855 (fragment) [XCY62521.1]; ABG811_03860 (fragment) [XCY62522.1]; ABG811_03850 (fragment) [XCY62520.1]
GH30+CBM32 (1): ABG811_03865 (fragment) [XCY62523.1]
GH32 (1): ABG811_04170 [XCY62562.1]
GH36 (1): ABG811_10440 [XCY62764.1]
GH73 (2): ABG811_07280 (fragment) [XCY61701.1]; ABG811_04380 [XCY62584.1]
GH92 (1): ABG811_00235 [XCY62127.1]
GHnc (1): ABG811_02080 [XCY62290.1]
GT2 (9): ABG811_05905 [XCY61548.1]; ABG811_10575 (fragment) [XCY62766.1]; ABG811_10590 (fragment) [XCY62070.1]; ABG811_10565 [XCY62067.1]; ABG811_10570 (fragment) [XCY62068.1]; ABG811_08715 (fragment) [XCY62753.1]; ABG811_06945 [XCY61652.1]; ABG811_07010 (fragment) [XCY61661.1]; ABG811_07015 (fragment) [XCY61662.1]
GT4 (2): ABG811_06940 (Cps2T) [XCY61651.1]; ABG811_08685 (fragment) [XCY61860.1]
GT8 (2): ABG811_10560 [XCY62066.1]; ABG811_10505 (GtfB) [XCY62062.1]
GT113 (1): ABG811_10585 [XCY62069.1]
GT119 (2): ABG811_06435 [XCY61601.1]; ABG811_06660 (fragment) [XCY62740.1]
GTnc (2): ABG811_06970 [XCY61655.1]; ABG811_07020 [XCY61663.1]
PL12 (1): ABG811_00770 [XCY62180.1]
CE4 (1): ABG811_09610 [XCY61966.1]
CBM40+GH33 (1): ABG811_03450 [XCY62474.1]
CBM48+GH13 (1): ABG811_06785 (GlgB) [XCY61633.1]
CBM70+PL8 (1): ABG811_00760 [XCY62178.1]